Dimethylallyl diphosphate biosynthesis in Desulfonispora thiosulfatigenes DSM 11270

Class: Isoprenoid biosynthesis. Proteins placed by automatic annotation (unreviewed entries).

Sub-pathway: dimethylallyl diphosphate from (2E)-4-hydroxy-3-methylbutenyl diphosphate
Step 1 of 1: 4-hydroxy-3-methylbut-2-enyl diphosphate reductase (EC 1.17.7.4). Genes: ispH (SAMN00017405_0204, A0A1W1VM77)
  isopentenyl diphosphate + 2 oxidized [2Fe-2S]-[ferredoxin] + H2O = (2E)-4-hydroxy-3-methylbut-2-enyl diphosphate + 2 reduced [2Fe-2S]-[ferredoxin] + 2 H(+) [RHEA:24488]
  dimethylallyl diphosphate + 2 oxidized [2Fe-2S]-[ferredoxin] + H2O = (2E)-4-hydroxy-3-methylbut-2-enyl diphosphate + 2 reduced [2Fe-2S]-[ferredoxin] + 2 H(+) [RHEA:24825]
